Mycoplasma feriruminatoris L15568

Carbohydrate-active enzymes of this genome, by CAZy family (locus or protein name [GenBank protein]).
Taxonomy ID: 1179777
Lineage: cellular organisms; Bacteria; Bacillati; Mycoplasmatota; Mollicutes; Mycoplasmatales; Mycoplasmataceae; Mycoplasma; Mycoplasma mycoides group
Glycoside Hydrolases (GH) in 5 proteins; GlycosylTransferases (GT) in 4 proteins; Carbohydrate Esterases (CE) in 1 proteins; Carbohydrate-Binding Modules (CBM) in 2 proteins

GH13 (1): MFERI15568_00667 [WFQ96231.1]
GH31 (1): MFERI15568_00145 (XylS) [WFQ95738.1]
GH65 (1): MFERI15568_00668 [WFQ96232.1]
GT2 (3): MFERI15568_00104 (GsmA) [WFQ95697.1]; MFERI15568_00746 (Gsm1) [WFQ96309.1]; MFERI15568_00105 [WFQ95698.1]
GTnc (1): MFERI15568_00186 (CpS) [WFQ95770.1]
CE9 (1): MFERI15568_00389 (NagA) [WFQ95957.1]
CBM34+GH13 (2): MFERI15568_00676 [WFQ96240.1]; MFERI15568_00675 [WFQ96239.1]